L-tryptophan biosynthesis in Sphingomonas alpina

Class: Amino-acid biosynthesis. Proteins placed by automatic annotation (unreviewed entries).

Sub-pathway: L-tryptophan from chorismate
Step 1 of 5: anthranilate synthase (EC 4.1.3.27). Genes: trpE (H3Z74_10585, A0A7H0LPD1)
  chorismate + L-glutamine = anthranilate + pyruvate + L-glutamate + H(+) [RHEA:21732]
Step 2 of 5: anthranilate phosphoribosyltransferase (EC 2.4.2.18). Genes: trpD (H3Z74_10600, A0A7H0LPD4)
  N-(5-phospho-beta-D-ribosyl)anthranilate + diphosphate = 5-phospho-alpha-D-ribose 1-diphosphate + anthranilate [RHEA:11768]
Step 3 of 5: phosphoribosylanthranilate isomerase (EC 5.3.1.24). Genes: trpF (H3Z74_10135, A0A7H0LP52)
  N-(5-phospho-beta-D-ribosyl)anthranilate = 1-(2-carboxyphenylamino)-1-deoxy-D-ribulose 5-phosphate [RHEA:21540]
Step 4 of 5: indole-3-glycerol-phosphate synthase (EC 4.1.1.48). Genes: trpC (H3Z74_10605, A0A7H0LPD5)
  1-(2-carboxyphenylamino)-1-deoxy-D-ribulose 5-phosphate + H(+) = (1S,2R)-1-C-(indol-3-yl)glycerol 3-phosphate + CO2 + H2O [RHEA:23476]
Step 5 of 5: tryptophan synthase (EC 4.2.1.20). Genes: trpB (H3Z74_10140, A0A7H0LP53)
  (1S,2R)-1-C-(indol-3-yl)glycerol 3-phosphate + L-serine = D-glyceraldehyde 3-phosphate + L-tryptophan + H2O [RHEA:10532]
